Pathway: Phenylalanine metabolism - Staphylococcus taiwanensis
KEGG pathway stas00360
Organism: Staphylococcus taiwanensis (Prokaryotes > Bacteria > Bacilli > Staphylococcus)
Genes are placed on KEGG's reference pathway by orthology. The organism may not use every step.
Class: Metabolism > Amino acid metabolism

Reactions:
- 2-Hydroxy-2,4-pentadienoate => 4-Hydroxy-2-oxopentanoate. 2-Hydroxy-2,4-pentadienoate + H2O <=> 4-Hydroxy-2-oxopentanoate (R02601, EC 4.2.1.80). Catalysed by 2-keto-4-pentenoate hydratase: HYI43_11830.
- Phenylpyruvate <=> L-Phenylalanine. L-Phenylalanine + 2-Oxoglutarate <=> Phenylpyruvate + L-Glutamate (R00694, EC 2.6.1.9). Catalysed by histidinol-phosphate aminotransferase: hisC (HYI43_10055).
- D-Phenylalanine <=> Phenylpyruvate. D-Phenylalanine + 2-Oxoglutarate <=> Phenylpyruvate + D-Glutamate (R01582, EC 2.6.1.21). Catalysed by D-alanine transaminase: dat (HYI43_05415).
